Pyrimidine biosynthesis in Geminicoccaceae bacterium SCSIO 64248

Genome GCA_029814805.1 (Alphaproteobacteria); 9 of 10 orthologous groups present.

- PyrB, Asparta (COG0540; Hte carbamoyltransferase, catalytic subunit): P4R82_09295 (WGF90102.1, 326 aa)
- AllB, Dihydroorotase (COG0044; EC 3.5.2.3): P4R82_09300 (WGF90103.1, 432 aa), P4R82_13600 (WGF86500.1, 489 aa), P4R82_19090 (WGF87561.1, 473 aa)
  (S)-dihydroorotate + H2O = N-carbamoyl-L-aspartate + H(+)
- PyrD, Dihydroorotate dehydrogenase (COG0167; EC 1.3.5.2): P4R82_15805 (WGF86926.1, 351 aa)
  (S)-dihydroorotate + a quinone = orotate + a quinol
- PyrE, Orotate phosphoribosyltransferase (COG0461; EC 2.4.2.10): P4R82_17595 (WGF87272.1, 237 aa), P4R82_23950 (WGF90870.1, 203 aa)
  orotidine 5'-phosphate + diphosphate = orotate + 5-phospho-alpha-D-ribose 1-diphosphate
- PyrF, Orotidine-5'-phosphate decarboxylase (COG0284; EC 4.1.1.23): P4R82_08635 (WGF89982.1, 236 aa)
  orotidine 5'-phosphate + H(+) = UMP + CO2
- Adk, Adenylate kinase (COG0563; EC 2.7.4.3): P4R82_01490 (WGF88629.1, 192 aa), P4R82_08310 (WGF89919.1, 180 aa)
  AMP + ATP = 2 ADP
- PyrH, Uridylate kinase (COG0528; EC 2.7.4.22): P4R82_05905 (WGF89468.1, 244 aa)
  UMP + ATP = UDP + ADP
- Ndk, Nucleoside diphosphate kinase (COG0105; EC 2.7.4.6): P4R82_15745 (WGF86915.1, 140 aa)
  (1) a ribonucleoside 5'-diphosphate + ATP = a ribonucleoside 5'-triphosphate + ADP. (2) a 2'-deoxyribonucleoside 5'-diphosphate + ATP = a 2'-deoxyribonucleoside 5'-triphosphate + ADP
- PyrG, CTP synthase (UTP-ammonia lyase) (COG0504; EC 6.3.4.2): P4R82_12800 (WGF86345.1, 542 aa)
  UTP + L-glutamine + ATP + H2O = CTP + L-glutamate + ADP + phosphate + 2 H(+)
Not found in this genome: PyrC (COG0418)
